EMBL GEMs Paraburkholderia caryophylli Ballard 720: 4 hydroxyphenylacetate catabolism
Organism: Paraburkholderia caryophylli Ballard 720
7 reactions and 5 genes.
The model file names no subsystems; reactions are grouped by the subsystem or pathway that their identifiers have in BiGG, VMH, KEGG or MetaCyc, so a group may be only a fragment of its pathway.

1. 4 hydroxyphenylacetate 3 monooxygenase FADH2, EC 1.14.14.9
   FADH2 + O2 + 4-Hydroxyphenylacetate => FAD + H2O + 3-4-Dihydroxyphenylacetate  (cytosol)
   Genes: thiD

2. 3 4 dihydroxyphenylacetate 2 3 dioxygenase, EC 1.13.11.15
   O2 + 3-4-Dihydroxyphenylacetate => H+ + 2-Hydroxy-5-carboxymethylmuconate-Semialdehyde  (cytosol)

3. 4 carboxy 2 hydroxymuconate 6 semialdehyde dehydrogenase, EC 1.2.1.60
   H2O + NAD+ + 2-Hydroxy-5-carboxymethylmuconate-Semialdehyde => 2 H+ + NADH + 5-Carboxymethyl-2-hydroxymuconate  (cytosol)

4. 4 hydroxyphenylacetate 3 monooxygenase nadh, EC 1.14.14.9
   H+ + NADH + O2 + 4-Hydroxyphenylacetate => H2O + NAD+ + 3-4-Dihydroxyphenylacetate  (cytosol)
   Genes: thiD or WP_085229401.1

5. 5 carboxy 2 oxohept 3 enedioate decarboxylation
   H+ + 5-Carboxy-2-oxohept-3-enedioate => CO2 + 2-Hydroxyhepta-2-4-dienedioate  (cytosol)
   Genes: U0034_RS12070 or U0034_RS00800

6. 2hh24dd hydratase
   H2O + 2-Hydroxyhepta-2-4-dienedioate => 4-Hydroxy-2-ketopimelate  (cytosol)

7. 4h2kpi Lyase, EC 4.1.2.52
   4-Hydroxy-2-ketopimelate => Pyruvate + Succinic semialdehyde  (cytosol)
   Genes: U0034_RS21435

Genes: U0034_RS21435, thiD, WP_085229401.1, U0034_RS12070, U0034_RS00800